oryzalexin D and E biosynthesis

Organism: Oryza nivara
Source: OnivaraCyc enzyme list, placed on PMN pathways by enzyme name (computationally predicted pathway/genome database)

Identifier: PWY-7478
Pathway class: Terpenoid Phytoalexin Biosynthesis
Linked pathways: oryzalexin D -> oryzalexin A, B, and C biosynthesis; ent-sandaracopimaradiene -> diterpene phytoalexins precursors biosynthesis
Expected taxonomic range: Magnoliopsida
Expected taxonomic range: Magnoliopsida
References: PMID 23545218, 16956633, 19662496, 20921179, 18216259, 17456599, 20615111, 15341631, 15542489, 17141283, 17480080, 22247270, 23795884, 22215681

Summary (from the reference record of this pathway):
One of the most important food plants in the world is rice (Orza sativa). It is the staple food for half of the world's population and the principal food crop in the lower-income countries. The plant family Poaceae is considered the main food resource for human diet and three members of that family, i.e. wheat, rice and corn provide 60% of the calories required by humans worldwide. Because of this impact on human society rice has been thoroughly researched, showing that during the process of rice domestication the genome was shaped through numerous artificial and natural selections and introgressions. The two cultivars of Oryza sativa, i.e. indica and japonica are thought to have diverged about 200.000 years ago, before domestication began, and have developed some different traits [PMID 23545218] which also may explain some divergences in the biochemistry of those cultivars [PMID 17456599]. Rice (Oryza sativa) is capable of producing a broad scope of about 15 different types of antimicrobial compounds in response to pathogenic attacks, for instance by the rice blast fungus Magnaporthe oryzae [PMID 16956633, 20615111]. Oryzalexine, like all the other phytoalexins are formed through bicyclyzation of geranylgeranyl diphosphate catalyzed by copalyl/labdadienyl diphosphate synthases (CPS) [PMID 15341631, 15542489] and further rearrangements/cyclization via kaurene synthase like (KSL) proteins (see diterpene phytoalexins precursors biosynthesis) [PMID 17141283]. Oryza sativa has become popular in the emerging theme of genetic clusters [PMID 20921179] which have been reported to be common amongst microbes [PMID 18216259] but are rather rare in plants [PMID 19662496]. The formation of the rice diterpenoid phytoalexins and allelochemicals, including oryzalexine D and E (this pathway) and oryzalexine A, B and C (see oryzalexin A, B, and C biosynthesis) originate from biosynthetic gene clusters on chromosome 2 and 4 [PMID 19662496]. Oryzalexine have been found in rice induced by UV-irradiation and shown to inhibit the spore germination of the blast fungus Pyricularia oryzae. The oryzalexin D and E biosynthesis pathway may proceed via different routes which remain to be verified. Most of the enzymes characterized in rice and involved in the biosynthesis of the various diterpenoid phytoalexins have been codon optimized, N-terminally modified for bacterial expression and introduced to an modular metabolic engineered system in E. coli [PMID 17480080]. The cytochrome P450 dependent diterpene olefin hydroxylase encoded by KOL4 (also referred to as CYP701A8) was shown to hydroxylate the C3α-position of ent-sandaracopimaradiene to form ent-sandaracopimaradien-3β-ol and, but with considerably less efficiency, accept 7β-hydroxy-ent-sandaracopimaradiene forming oryzalexin D in the process [PMID 22247270, 23795884]. The intermediate ent-sandaracopimaradien-3β-ol is substrate for two cytochrome P450 dependent monooxygenases which either hydroxylate at the C9β-position to form oryzalexin E or catalyze the hydroxylation of the C7β-position yielding oryzalexin D. The former reaction is carried out by cytochrome P450 dependent ent-sandaracopimardiene 9β-hydroxylase and the latter by cytochrome P450 dependent ent-sandaracopimardiene 7β-hydroxylase which are multifunctional oxidases also been able to hydroxylate ent-sandaracopimaradiene to form the elusive 7β-hydroxy-ent-sandaracopimaradiene in the possible secondary route towards oryzalexin D [PMID 22215681, 23795884].

Reaction steps:
1. ent-sandaracopimaradiene + a reduced [NADPH-hemoprotein reductase] + dioxygen => ent-sandaracopimaradien-3β-ol + an oxidized [NADPH-hemoprotein reductase] + H2O (EC 1.14.14.70; RXN-15379)
   no enzyme is linked to this step in the database
2. ent-sandaracopimaradien-3β-ol + a reduced [NADPH-hemoprotein reductase] + dioxygen => oryzalexin D + an oxidized [NADPH-hemoprotein reductase] + H2O (EC 1.14.14.123; RXN-15382)
   no enzyme is linked to this step in the database
3. ent-sandaracopimaradien-3β-ol + a reduced [NADPH-hemoprotein reductase] + dioxygen => oryzalexin E + an oxidized [NADPH-hemoprotein reductase] + H2O (EC 1.14.14.122; RXN-15381)
   enzyme: 3alpha-hydroxy-ent-sandaracopimardiene 9beta-monooxygenase, encoded by ONIVA06G19030, ONIVA02G23330, ONIVA02G23540, ONIVA09G13160, ONIVA08G22430, ONIVA08G22440, ONIVA08G22470, ONIVA08G22490, ONIVA08G19280
   follows step 1
4. ent-sandaracopimaradiene + a reduced [NADPH-hemoprotein reductase] + dioxygen => 7β-hydroxy-ent-sandaracopimaradiene + an oxidized [NADPH-hemoprotein reductase] + H2O (EC 1.14.14.-; RXN-15394)
   no enzyme is linked to this step in the database
5. 7β-hydroxy-ent-sandaracopimaradiene + a reduced [NADPH-hemoprotein reductase] + dioxygen => oryzalexin D + an oxidized [NADPH-hemoprotein reductase] + H2O (EC 1.14.14.-; RXN-15441)
   no enzyme is linked to this step in the database

Genes (9): ONIVA06G19030, ONIVA02G23330, ONIVA02G23540, ONIVA09G13160, ONIVA08G22430, ONIVA08G22440, ONIVA08G22470, ONIVA08G22490, ONIVA08G19280
